Pathway: Glycosaminoglycan biosynthesis - keratan sulfate - Poecilia reticulata (guppy)
KEGG pathway pret00533
Organism: Poecilia reticulata (guppy) (Eukaryotes > Animals > Fishes > other Teleostei)
Genes are placed on KEGG's reference pathway by orthology. The organism may not use every step.
Class: Metabolism > Glycan biosynthesis and metabolism

Keratan sulfate (KS) is a glycosaminoglycan with the basic disaccharide unit of N-acetyllactosamine, Gal(b1-4)GlcNAc(b1-3), with sulfate esters at C-6 of GlcNAc and Gal residues. There are two types of KS distinguished by the protein linkage: type I for N-linked via the N-glycan core structure and type II for O-linked via the O-glycan core 2 structure.

Genes
- fut8b (103457388): alpha-(1,6)-fucosyltransferase [K00717; EC 2.4.1.68]
- b3gnt2a (103469913): N-acetyllactosaminide beta-1,3-N-acetylglucosaminyltransferase 2 [K00741; EC 2.4.1.149]
- 103471046: N-acetyllactosaminide beta-1,3-N-acetylglucosaminyltransferase 2-like [K00741; EC 2.4.1.149]
- 103473546: N-acetyllactosaminide beta-1,3-N-acetylglucosaminyltransferase 2-like [K00741; EC 2.4.1.149]
- b3gnt2b (103476501): N-acetyllactosaminide beta-1,3-N-acetylglucosaminyltransferase 2-like [K00741; EC 2.4.1.149]
- 103472023: CMP-N-acetylneuraminate-beta-galactosamide- alpha-2,3-sialyltransferase 1-like [K00780; EC 2.4.3.2, 2.4.3.4]
- st3gal3b (103479140): CMP-N-acetylneuraminate-beta-1,4-galactoside alpha-2,3-sialyltransferase isoform X1 [K00781; EC 2.4.3.6]
- chst1 (103462734): carbohydrate sulfotransferase 1 [K01022; EC 2.8.2.21]
- 103466195: carbohydrate sulfotransferase 1-like [K01022; EC 2.8.2.21]
- st3gal2 (103466810): CMP-N-acetylneuraminate-beta-galactosamide- alpha-2,3-sialyltransferase 2 [K03368; EC 2.4.3.2, 2.4.3.4]
- chst2b (103456923): carbohydrate 6-sulfotransferase 2 [K04745; EC 2.8.2.-]
- 103456521: beta-1,4-galactosyltransferase 1-like [K07966; EC 2.4.1.22, 2.4.1.90, 2.4.1.38, 2.4.1.-]
- 103457015: beta-1,4-galactosyltransferase 1-like [K07966; EC 2.4.1.22, 2.4.1.90, 2.4.1.38, 2.4.1.-]
- 103457016: beta-1,4-galactosyltransferase 1-like isoform X1 [K07966; EC 2.4.1.22, 2.4.1.90, 2.4.1.38, 2.4.1.-]
- 103457033: beta-1,4-galactosyltransferase 1-like [K07966; EC 2.4.1.22, 2.4.1.90, 2.4.1.38, 2.4.1.-]
- 103457329: beta-1,4-galactosyltransferase 1-like [K07966; EC 2.4.1.22, 2.4.1.90, 2.4.1.38, 2.4.1.-]
- b4galt1l (103471786): beta-1,4-galactosyltransferase 1 [K07966; EC 2.4.1.22, 2.4.1.90, 2.4.1.38, 2.4.1.-]
- b4galt2 (103479896): beta-1,4-galactosyltransferase 2-like [K07967; EC 2.4.1.22, 2.4.1.90, 2.4.1.38, 2.4.1.-]
- b4galt3 (103467443): LOW QUALITY PROTEIN: beta-1,4-galactosyltransferase 3-like [K07968; EC 2.4.1.90, 2.4.1.38, 2.4.1.-]
- 103477521: beta-1,4-galactosyltransferase 3-like [K07968; EC 2.4.1.90, 2.4.1.38, 2.4.1.-]
- b4galt4 (103475412): beta-1,4-galactosyltransferase 4 [K07969; EC 2.4.1.90, 2.4.1.275, 2.4.1.-]
- b3gnt7 (103463457): beta-1,3-N-acetylglucosaminyltransferase 7 [K09664; EC 2.4.1.-]
- b3gnt7l (103467047): beta-1,3-N-acetylglucosaminyltransferase 7 [K09664; EC 2.4.1.-]
